Pathway: Cobalamin transport and metabolism - Constantimarinum furrinae
KEGG pathway alti04980
Organism: Constantimarinum furrinae (Prokaryotes > Bacteria > Bacteroidota > Constantimarinum)
The steps and any description are KEGG's general ones. This genome's genes are matched to them by orthology.
Only part of this genome's gene assignments is listed here.
Class: Organismal Systems > Digestive system

Interactions and regulation (reference wiring, genes placed by orthology):
  Cobamide coenzyme activates ALE3EI_1865 [MUT].

Genes:
  ALE3EI_0390: 5-methyltetrahydrofolate--homocysteine methyltransferase [K00548; EC 2.1.1.13]
  ALE3EI_0391: homocysteine S-methyltransferase [K00548; EC 2.1.1.13]
  ALE3EI_1865: Methylmalonyl-CoA mutase [K01847; EC 5.4.99.2]
